MapMan bin: Cell cycle organisation > mitosis and meiosis > metaphase to anaphase transition > Anaphase-Promoting Complex/Cyclosome (APC/C)-dependent ubiquitination > activator protein (CDC20)
Species: Eucalyptus grandis
Database: MapMan bin assignment (PLAZA 5.0)
Identifier: 13.3.3.1.4
Parent bin: Cell cycle organisation > mitosis and meiosis > metaphase to anaphase transition > Anaphase-Promoting Complex/Cyclosome (APC/C)-dependent ubiquitination

Genes assigned to this bin (4):
LOC104450300, Eucgr.C02462, LOC104437473, Eucgr.C02311
